Organism: Oryza sativa ssp. indica
Source: MapMan bin assignment (PLAZA 5.0)

Glutamine:fructose-6-phosphate amidotransferase (2):
OsR498G1119374800.01, OsR498G1220885200.01

Glucosamine 6-phosphate (2):
OsR498G0204657300.01, OsR498G0917722400.01

Mutase (1):
OsR498G0713687600.01

Pyrophosphorylase (1):
OsR498G0409269800.01

MapMan bin: Carbohydrate metabolism > nucleotide sugar biosynthesis > UDP-N-acetylglucosamine biosynthesis > de novo biosynthesis
Identifier: 3.13.9.1
Parent bin: Carbohydrate metabolism > nucleotide sugar biosynthesis > UDP-N-acetylglucosamine biosynthesis
Child terms with annotated genes: Carbohydrate metabolism > nucleotide sugar biosynthesis > UDP-N-acetylglucosamine biosynthesis > de novo biosynthesis > glutamine:fructose-6-phosphate amidotransferase (2); Carbohydrate metabolism > nucleotide sugar biosynthesis > UDP-N-acetylglucosamine biosynthesis > de novo biosynthesis > glucosamine 6-phosphate N-acetyltransferase (2); Carbohydrate metabolism > nucleotide sugar biosynthesis > UDP-N-acetylglucosamine biosynthesis > de novo biosynthesis > N-acetylglucosamine-phosphate mutase (1); Carbohydrate metabolism > nucleotide sugar biosynthesis > UDP-N-acetylglucosamine biosynthesis > de novo biosynthesis > UDP-N-acetylglucosamine pyrophosphorylase (1)
